Butanoate metabolism in Vibrio splendidus
Subsystem of Vibrio_splendidus_S43_bc38_testmultiplegenomes (TheMEMOLab/SalmonMicrobialGenomeAtlas_SMGA), a genome-scale metabolic model of Vibrio splendidus. It holds 5 reactions and 6 genes.

- (S)-3-hydroxybutanoyl-CoA(4-) <=> (R)-3-hydroxybutanoyl-CoA(4-) in the cytosol. (S)-3-Hydroxybutanoyl-coa[c] 3-epimerase, encoded by Vibrio_splendidus_S43_bc38__testmultiplegenomes.RAST.CDS.2403 or Vibrio_splendidus_S43_bc38__testmultiplegenomes.RAST.CDS.18.
- FAD + glutaryl-CoA(5-) + H+ => crotonoyl-CoA(4-) + CO2 + FADH2 in the cytosol. glutaryl-CoA dehydrogenase, encoded by Vibrio_splendidus_S43_bc38__testmultiplegenomes.RAST.CDS.2009.
- crotonoyl-CoA(4-) + H+ + NADH <=> Butanoyl-CoA + NAD+ in the cytosol. acyl-CoA dehydrogenase (butanoyl-CoA) (EC 1.3.1.44, 1.3.1.9, 1.3.99.2), encoded by Vibrio_splendidus_S43_bc38__testmultiplegenomes.RAST.CDS.3435 or Vibrio_splendidus_S43_bc38__testmultiplegenomes.RAST.CDS.2007.
- Butanoyl-CoA + FAD => crotonoyl-CoA(4-) + FADH2 in the cytosol. acyl-CoA dehydrogenase (butanoyl-CoA), encoded by Vibrio_splendidus_S43_bc38__testmultiplegenomes.RAST.CDS.2009.
- H2O + NADP+ + Succinic semialdehyde <=> 2 H+ + NADPH + Succinate in the cytosol. succinate-semialdehyde dehydrogenase (NADP), reversible, encoded by Vibrio_splendidus_S43_bc38__testmultiplegenomes.RAST.CDS.4650.

Genes: Vibrio_splendidus_S43_bc38__testmultiplegenomes.RAST.CDS.2403, Vibrio_splendidus_S43_bc38__testmultiplegenomes.RAST.CDS.18, Vibrio_splendidus_S43_bc38__testmultiplegenomes.RAST.CDS.3435, Vibrio_splendidus_S43_bc38__testmultiplegenomes.RAST.CDS.2007, Vibrio_splendidus_S43_bc38__testmultiplegenomes.RAST.CDS.2009, Vibrio_splendidus_S43_bc38__testmultiplegenomes.RAST.CDS.4650